Organism: Mus musculus (translated from human by orthology)
Evidence: text mining, prediction, high-throughput screens or automatic expansion of pathway diagrams; not curated as such by hand

Text-mined or predicted regulation:
Csnk1e acts on [this gene product] [NetworKIN; PMID 17570479]
Gsk3b (Glycogen synthase kinase-3 beta) acts on [this gene product] [NetworKIN; PMID 17570479]
Mapk8 acts on [this gene product] [NetworKIN; PMID 17570479]
Prkcb (Protein kinase C beta type) acts on [this gene product] [NetworKIN; PMID 17570479]
Transcription factors without a cited paper, each regulates transcription of [this gene product]: Cebpa, Ctcf, Egr1, Foxa1, Gata2, Prdm14, Sox2, Stat1, Tal1 [PAZAR, DoRothEA confidence D]; Pcgf2 [ReMap, DoRothEA confidence D]
Phosphorylation at Ser232 by Gsk3b [KEA; PMID 17570479]; Mapk8 [KEA; PMID 17570479]
Phosphorylation at Thr310 by Prkcb [KEA; PMID 17570479]
Phosphorylation at Ser311 by Csnk1e [KEA; PMID 17570479]; Prkcb [KEA; PMID 17570479]

Target: Chrm2
Identifier: Q9ERZ4
Protein name: Muscarinic acetylcholine receptor M2